Pathway: Caprolactam degradation - Naasia aerilata
KEGG pathway naei00930
Organism: Naasia aerilata (Prokaryotes > Bacteria > Actinomycetota > Naasia)
Genes are placed on KEGG's reference pathway by orthology. The organism may not use every step.
Only part of this genome's gene assignments is listed here.
Class: Metabolism > Xenobiotics biodegradation and metabolism

Reactions
* epsilon-Caprolactone => 6-Hydroxyhexanoic acid. epsilon-Caprolactone + H2O <=> 6-Hydroxyhexanoic acid (R03751, EC 3.1.1.17). Catalysed by gluconolactonase: GCM126_14070.
* 5-Carboxy-2-pentenoyl-CoA => (3S)-3-Hydroxyadipyl-CoA. 5-Carboxy-2-pentenoyl-CoA + H2O <=> (3S)-3-Hydroxyadipyl-CoA (R06942, EC 4.2.1.17). Catalysed by enoyl-CoA hydratase: paaG_1 (GCM126_00160).
